Organism: Prunus mume
Source: PlantRegMap
Method: promoter motif matches that lie in conserved elements or pass the FunTFBS conservation filter

Targets with a functional binding site (FunTFBS) (1):
LOC103338626

Targets with a motif in a conserved element (43):
LOC103318694, LOC103319113, LOC103319277, LOC103319423, LOC103319523, LOC103320026, LOC103320051, LOC103320052, LOC103320283, LOC103320344, LOC103321942, LOC103322039, LOC103322097, LOC103324053, LOC103327017, LOC103327153, LOC103328798, LOC103329305, LOC103330312, LOC103331606, LOC103333013, LOC103333110, LOC103333501, LOC103334138, LOC103334152,
LOC103334502, LOC103334606, LOC103334790, LOC103335487, LOC103335597, LOC103335839, LOC103335983, LOC103337546, LOC103339252, LOC103340584, LOC103340786, LOC103341461, LOC103341672, LOC103342153, LOC103343484, LOC103343789, LOC103344598, LOC107880103

Regulon: LOC103323281 targets
Product: squamosa promoter-binding-like protein 1
